IMP biosynthesis via de novo pathway in Butyrivibrio proteoclasticus B316

Class: Purine metabolism. Proteins placed by automatic annotation (unreviewed entries).

Sub-pathway: N(1)-(5-phospho-D-ribosyl)glycinamide from 5-phospho-alpha-D-ribose 1-diphosphate
Step 1 of 2: amidophosphoribosyltransferase (EC 2.4.2.14). Genes: purF (bpr_I2213, E0RX38), bpr_I1024 (E0S1U1)
  5-phospho-beta-D-ribosylamine + L-glutamate + diphosphate = 5-phospho-alpha-D-ribose 1-diphosphate + L-glutamine + H2O [RHEA:14905]
Step 2 of 2: phosphoribosylamine--glycine ligase (EC 6.3.4.13). Genes: purD (bpr_I0870, E0S1D7)
  5-phospho-beta-D-ribosylamine + glycine + ATP = N(1)-(5-phospho-beta-D-ribosyl)glycinamide + ADP + phosphate + H(+) [RHEA:17453]

Sub-pathway: N(2)-formyl-N(1)-(5-phospho-D-ribosyl)glycinamide from N(1)-(5-phospho-D-ribosyl)glycinamide (10-formyl THF route)
Step 1 of 1: phosphoribosylglycinamide formyltransferase 1 (EC 2.1.2.2). Genes: purN (bpr_I0869, E0S1D6)
  N(1)-(5-phospho-beta-D-ribosyl)glycinamide + (6R)-10-formyltetrahydrofolate = N(2)-formyl-N(1)-(5-phospho-beta-D-ribosyl)glycinamide + (6S)-5,6,7,8-tetrahydrofolate + H(+) [RHEA:15053]

Sub-pathway: 5-amino-1-(5-phospho-D-ribosyl)imidazole from N(2)-formyl-N(1)-(5-phospho-D-ribosyl)glycinamide
Step 2 of 2: phosphoribosylformylglycinamidine cyclo-ligase (EC 6.3.3.1). Genes: purM (bpr_I0868, E0S1D5)
  2-formamido-N(1)-(5-O-phospho-beta-D-ribosyl)acetamidine + ATP = 5-amino-1-(5-phospho-beta-D-ribosyl)imidazole + ADP + phosphate + H(+) [RHEA:23032]

Sub-pathway: 5-amino-1-(5-phospho-D-ribosyl)imidazole-4-carboxylate from 5-amino-1-(5-phospho-D-ribosyl)imidazole (N5-CAIR route)
Step 2 of 2: 5-(carboxyamino)imidazole ribonucleotide mutase (EC 5.4.99.18). Genes: purE (bpr_I0867, E0S1D4)
  5-carboxyamino-1-(5-phospho-D-ribosyl)imidazole + H(+) = 5-amino-1-(5-phospho-D-ribosyl)imidazole-4-carboxylate [RHEA:13193]

Sub-pathway: 5-amino-1-(5-phospho-D-ribosyl)imidazole-4-carboxamide from 5-amino-1-(5-phospho-D-ribosyl)imidazole-4-carboxylate
Step 1 of 2: phosphoribosylaminoimidazolesuccinocarboxamide synthase (EC 6.3.2.6). Genes: purC (bpr_I1144, E0S259)
  5-amino-1-(5-phospho-D-ribosyl)imidazole-4-carboxylate + L-aspartate + ATP = (2S)-2-[5-amino-1-(5-phospho-beta-D-ribosyl)imidazole-4-carboxamido]succinate + ADP + phosphate + 2 H(+) [RHEA:22628]
Step 2 of 2: adenylosuccinate lyase (EC 4.3.2.2). Genes: purB (bpr_I2212, E0RX37)
  N(6)-(1,2-dicarboxyethyl)-AMP = fumarate + AMP [RHEA:16853]
  (2S)-2-[5-amino-1-(5-phospho-beta-D-ribosyl)imidazole-4-carboxamido]succinate = 5-amino-1-(5-phospho-beta-D-ribosyl)imidazole-4-carboxamide + fumarate [RHEA:23920]
